Chorismate biosynthesis in Fusarium pseudocircinatum

Class: Metabolic intermediate biosynthesis. Proteins placed by automatic annotation (unreviewed entries).

Sub-pathway: chorismate from D-erythrose 4-phosphate and phosphoenolpyruvate
Step 1 of 7: 3-deoxy-7-phosphoheptulonate synthase (EC 2.5.1.54). Genes: FPCIR_9340 (A0A8H5L1G8), FPCIR_3040 (A0A8H5PL57)
  D-erythrose 4-phosphate + phosphoenolpyruvate + H2O = 7-phospho-2-dehydro-3-deoxy-D-arabino-heptonate + phosphate [RHEA:14717]
Step 6 of 7: 3-phosphoshikimate 1-carboxyvinyltransferase (EC 2.5.1.19); 3-dehydroquinate synthase (EC 4.2.3.4); 3-dehydroquinate dehydratase (EC 4.2.1.10); shikimate dehydrogenase (NADP(+)) (EC 1.1.1.25); shikimate kinase (EC 2.7.1.71). Genes: FPCIR_3591 (A0A8H5PJJ1)
  3-phosphoshikimate + phosphoenolpyruvate = 5-O-(1-carboxyvinyl)-3-phosphoshikimate + phosphate [RHEA:21256]
  7-phospho-2-dehydro-3-deoxy-D-arabino-heptonate = 3-dehydroquinate + phosphate [RHEA:21968]
  3-dehydroquinate = 3-dehydroshikimate + H2O [RHEA:21096]
  shikimate + NADP(+) = 3-dehydroshikimate + NADPH + H(+) [RHEA:17737]
  shikimate + ATP = 3-phosphoshikimate + ADP + H(+) [RHEA:13121]
Step 7 of 7: chorismate synthase (EC 4.2.3.5). Genes: FPCIR_2029 (A0A8H5PSA5)
  5-O-(1-carboxyvinyl)-3-phosphoshikimate = chorismate + phosphate [RHEA:21020]

Not placed at a step:
Other members. Genes: FPCIR_2869 (A0A8H5PKQ6)
